Organism: Durio zibethinus
Source: MapMan bin assignment (PLAZA 5.0)

Genes assigned to this bin (2):
- Duzib093G1426
- Duzib106G1052

MapMan bin: Cytoskeleton organisation > microtubular network > microtubule Tubulin heterodimer formation > gamma-Tubulin Ring Complex (gamma-TuRC) > component GCP3
Identifier: 20.1.2.1.3
Parent bin: Cytoskeleton organisation > microtubular network > microtubule Tubulin heterodimer formation > gamma-Tubulin Ring Complex (gamma-TuRC)
